Organism: Digitaria exilis
Source: MapMan bin assignment (PLAZA 5.0)

Genes assigned to this bin (2):
- Dexi9A01G0044290
- Dexi9B01G0043570

MapMan bin: RNA biosynthesis > RNA polymerase I-dependent transcription > transcription initiation factor (BRP1)
Identifier: 15.2.2
Parent bin: RNA biosynthesis > RNA polymerase I-dependent transcription
